Glyoxylate cycle in Siccibacter turicensis

Class: Carbohydrate metabolism. Proteins placed by automatic annotation (unreviewed entries).

Sub-pathway: (S)-malate from isocitrate
Step 2 of 2: malate synthase (EC 2.3.3.9). Genes: C7G83_07085 (A0A2P8VNF1)
  glyoxylate + acetyl-CoA + H2O = (S)-malate + CoA + H(+) [RHEA:18181]
